A KEGG organism pathway
Organism: Pseudomonas psychrophila (Prokaryotes > Bacteria > other Gammaproteobacteria > Pseudomonas)
The steps and any description are KEGG's general ones. This genome's genes are matched to them by orthology.

[Genes]
- G5J76_19285: peptidylprolyl isomerase A [K03767; EC 5.2.1.8]

This pathway is Viral life cycle - HIV-1 - Pseudomonas psychrophila.
KEGG pathway ppsh03250
Class: Genetic Information Processing > Information processing in viruses
